Pathway: Acarbose and validamycin biosynthesis - Woronichinia naegeliana
KEGG pathway wna00525
Organism: Woronichinia naegeliana (Prokaryotes > Bacteria > Cyanobacteriota > Woronichinia)
Derived from the reference map by orthology, which does not show that the pathway is active here.
Only part of this genome's gene assignments is listed here.
Class: Metabolism > Biosynthesis of other secondary metabolites

[Reactions]
- D-Glucose 1-phosphate => dTDP-glucose. dTTP + D-Glucose 1-phosphate <=> Diphosphate + dTDP-glucose (R02328, EC 2.7.7.24). Catalysed by glucose-1-phosphate thymidylyltransferase: KA717_06010.
- dTDP-glucose => dTDP-4-oxo-6-deoxy-D-glucose. dTDP-glucose <=> dTDP-4-oxo-6-deoxy-D-glucose + H2O (R06513, EC 4.2.1.46). Catalysed by dTDP-glucose 4,6-dehydratase: rfbB (KA717_06005).
